L-asparagine biosynthesis in Sporanaerobacter acetigenes DSM 13106

Class: Amino-acid biosynthesis. Proteins placed by automatic annotation (unreviewed entries).

Sub-pathway: L-asparagine from L-aspartate (ammonia route)
Step 1 of 1: aspartate--ammonia ligase (EC 6.3.1.1). Genes: asnA (SAMN02745180_01809, A0A1M5XTA8)
  L-aspartate + NH4(+) + ATP = L-asparagine + AMP + diphosphate + H(+) [RHEA:11372]
